# Protein biosynthesis > organelle translation machineries > mitochondrial ribosome > large subunit proteome > mtRPL23 component

Organism: Chondrus crispus
Source: MapMan bin assignment (Mercator4 X4, Ensembl Plants 39)

Genes assigned to this bin (2):
- rpl23 (50S ribosomal protein L23)
- CHC_T00001206001 (hypothetical protein)

Identifier: 17.6.1.1.21
Parent bin: Protein biosynthesis > organelle translation machineries > mitochondrial ribosome > large subunit proteome
